One subsystem of Gut microbiome atlas model msp_1437, a genome-scale metabolic model of unclassified Lachnoclostridium (metagenomic species pangenome msp_1437): 5 reactions.
The model file names no subsystems; reactions are grouped by the subsystem or pathway that their identifiers have in BiGG, VMH, KEGG or MetaCyc, so a group may be only a fragment of its pathway.

1. Chloroacetaldehyde:NAD+ oxidoreductase, EC 1.2.1.3
   H2O + NAD + 2-Chloroethanal => NADH + 2 H+ + Chloroacetic acid  (cytosol)

2. trans-3-Chloro-2-propene-1-ol:NAD+ oxidoreductase, EC 1.1.1.1
   NAD + trans-3-Chloro-2-propene-1-ol <=> NADH + H+ + 3-Chloroallyl aldehyde  (cytosol)

3. rxn03552, EC 1.2.1.3
   H2O + 3-Chloroallyl aldehyde => 3 H+ + trans-3-Chloroacrylic acid  (cytosol)

4. cis-3-Chloro-2-propene-1-ol:NAD+ oxidoreductase, EC 1.1.1.1
   NAD + cis-3-Chloro-2-propene-1-ol <=> NADH + H+ + cis-3-Chloroallyl aldehyde  (cytosol)

5. rxn06890, EC 1.2.1.3
   H2O + cis-3-Chloroallyl aldehyde => 3 H+ + cis-3-Chloroacrylic acid  (cytosol)

Subsystem: Chloroalkane and chloroalkene degradation